GDP-L-fucose biosynthesis via de novo pathway in Cyprinus carpio

Class: Nucleotide-sugar biosynthesis. Proteins placed by automatic annotation (unreviewed entries).

Sub-pathway: GDP-L-fucose from GDP-alpha-D-mannose
Step 1 of 2: GDP-mannose 4,6-dehydratase (EC 4.2.1.47). Genes: ENSCCRG00010010527.1 (A0A8C1J0K7), ENSCCRG00010016683.1 (A0A8C1JYX8)
  GDP-alpha-D-mannose = GDP-4-dehydro-alpha-D-rhamnose + H2O [RHEA:23820]

Not placed at a step:
Other members. Genes: LOC109113531 (A0A8C1LRQ6), ENSCCRG00010040096.1 (A0A8C1NIH6), ENSCCRG00010027934.1 (A0A8C1QU56), ENSCCRG00010027996.1 (A0A8C1QUI1)
